Lyases: carbon-nitrogen lyases (EC 4.3) in the metabolic network seed_Seed224326_1 of Borreliella burgdorferi (strain ATCC 35210 / DSM 4680 / CIP 102532 / B31) (Borrelia burgdorferi)

- Pyridoxal 5-phosphate synthase (rxn05144): D-glyceraldehyde 3-phosphate + D-ribulose 5-phosphate + L-glutamine => pyridoxal 5'-phosphate + H(+) + L-glutamate + phosphate + 3 H2O [cytoplasm]. EC 4.3.3.6
- N6-(1,2-dicarboxyethyl)AMP AMP-lyase (fumarate-forming) (rxn00800): N6-(1,2-Dicarboxyethyl)-AMP <=> AMP + 4 H(+) + fumarate [cytoplasm]. EC 4.3.2.2
- L-Aspartate ammonia-lyase (rxn00347): L-aspartate <=> NH4(+) + fumarate [cytoplasm]. EC 4.3.1.1
